# Photosynthesis > calvin cycle > ribulose-1,5-bisphosphat carboxylase/oxygenase (RuBisCo) activity > RuBisCo heterodimer > small subunit

Organism: Lotus japonicus
Source: MapMan bin assignment (PLAZA 5.0)

Genes assigned to this bin (5):
- Lj2g0016211
- Lj4g0027235
- Lj1g0019339
- Lj1g0001864
- Lj1g0008098

Identifier: 1.2.1.1.2
Parent bin: Photosynthesis > calvin cycle > ribulose-1,5-bisphosphat carboxylase/oxygenase (RuBisCo) activity > RuBisCo heterodimer
